Adenine and Adenosine Salvage III (PW548850)

Organism: Fusobacterium periodonticum 1_1_41FAA
Category: Metabolic
Propagated by homology from PW002072

Summary:
Adenosine is first incorporated into the cytosol through either a nupG or a nupC transporter. Once in the cytosol, adenosine is degraded into adenine by reacting with a water and a adenosine nucleosidase, releasing a D-ribofuranose and a adenine. The adenine then reacts with a PRPP through a adenine phosphoribosyltransferase resulting in the release of a pyrophosphate and an AMP . The AMP in turn reacts with a water molecule through a AMP nucleosidase resulting in the release of a D-ribofuranose 5-phosphate and a adenine.

Reactions among these elements:
1. Adenosine monophosphate + Pyrophosphate <=> Adenine + Phosphoribosyl pyrophosphate; enzyme: Adenine phosphoribosyltransferase, adenine phosphoribosyltransferase

Proteins:
Membrane protein; Transporter; Adenine phosphoribosyltransferase; uridine phosphorylase

Genes in the diagram:
HMPREF0400_01159, HMPREF0400_01391, HMPREF0400_00336, apt, HMPREF0400_01975

Compounds and other labels in the diagram:
Adenine; Adenosine; Adenosine monophosphate; D-Ribose 5-phosphate; Hydrogen Ion; Magnesium; Phosphoribosyl pyrophosphate; Protein; Pyrophosphate; Water; β-D-ribofuranose